Organism: Phyllobacterium endophyticum. Proteins placed by automatic annotation (unreviewed entries).

Member: glycerol-3-phosphate dehydrogenase [NAD(P)(+)] (EC 1.1.1.94); glycerol-3-phosphate dehydrogenase (NAD(+)) (EC 1.1.1.8). Genes: gpsA (CU100_01025, A0A2P7AYX8)
  sn-glycerol 3-phosphate + NAD(+) = dihydroxyacetone phosphate + NADH + H(+) [RHEA:11092]
  sn-glycerol 3-phosphate + NADP(+) = dihydroxyacetone phosphate + NADPH + H(+) [RHEA:11096]

Pathway: glycerophospholipid metabolism (membrane lipid metabolism) in Phyllobacterium endophyticum.
